Organism: Streptomonospora nanhaiensis. Proteins placed by automatic annotation (unreviewed entries).

Sub-pathway: L-homocysteine from S-adenosyl-L-homocysteine
Step 1 of 1: adenosylhomocysteinase (EC 3.13.2.1). Genes: ahcY (HNR12_002360, A0A853BLI2), ahcY (HNR12_002359, A0A853BNQ8)
  S-adenosyl-L-homocysteine + H2O = L-homocysteine + adenosine [RHEA:21708]

Pathway: L-homocysteine biosynthesis (amino-acid biosynthesis) in Streptomonospora nanhaiensis.
